Pathway: Galactose metabolism - Methanobrevibacter millerae
KEGG pathway mmil00052
Organism: Methanobrevibacter millerae (Prokaryotes > Archaea > Methanobacteriota > Methanobrevibacter)
Genes are placed on KEGG's reference pathway by orthology. The organism may not use every step.
Class: Metabolism > Carbohydrate metabolism

UDP-Galf biosynthesis, UDP-Glc => UDP-Galf (module M01004, complete in this genome)
(1) UDP-glucose <=> UDP-alpha-D-galactose (R00291, EC 5.1.3.2). Catalysed by UDP-glucose 4-epimerase: sm9_0708, galE (sm9_1380).
(2) UDP-alpha-D-galactose <=> UDP-alpha-D-galactofuranose (R00505, EC 5.4.99.9). Catalysed by UDP-galactopyranose mutase: glf (sm9_1572).

Further reactions
- D-Glucose 1-phosphate <=> UDP-glucose. UTP + D-Glucose 1-phosphate <=> Diphosphate + UDP-glucose (R00289, EC 2.7.7.9). Catalysed by UTP--glucose-1-phosphate uridylyltransferase: galU (sm9_1421).
- D-Glucose 1-phosphate <=> alpha-D-Glucose 6-phosphate (R00959, EC 5.4.2.2). Catalysed by phosphomannomutase / phosphoglucomutase: glmM2 (sm9_0321).

Modules complete in this genome
- UDP-Galf biosynthesis, UDP-Glc => UDP-Galf (M01004)
